One subsystem of EMBL GEMs Nitrospira defluvii, a genome-scale metabolic model of Nitrospira defluvii: 24 reactions and 17 genes.
The model file names no subsystems; reactions are grouped by the subsystem or pathway that their identifiers have in BiGG, VMH, KEGG or MetaCyc, so a group may be only a fragment of its pathway.

reaction | equation | compartment | EC | gene rule | PMID
Murein D,D-endopeptidase (murein4px4px4p) (periplasm) | H2O + Three disacharide linked murein units (tetrapeptide crosslinked tetrapeptide (A2pm->D-ala) & tetrapeptide corsslinked tetrapeptide (A2pm->D-ala)) (middle of chain) → Three disacharide linked murein units (tetrapeptide crosslinked tetrapeptide (A2pm->D-ala), one uncrosslinked tetrapaptide) (middle of chain) | periplasm | - | - | -
Murein lytic transglycosylase (murein4px4p4p) (periplasm) | Three disacharide linked murein units (tetrapeptide crosslinked tetrapeptide (A2pm->D-ala), one uncrosslinked tetrapaptide) (middle of chain) → N-Acetyl-D-glucosamine(anhydrous)N-Acetylmuramyl-tetrapeptide + Two disacharide linked murein units, tetrapeptide corsslinked tetrapeptide (A2pm->D-ala) (middle of chain) | periplasm | - | WP_013249951.1 or WP_013250225.1 or WP_013250236.1 or WP_083817315.1 | -
N-Acetyl-D-glucosamine(anhydrous)N-Acetylmuramyl-tetrapeptide amidase (periplasm) | N-Acetyl-D-glucosamine(anhydrous)N-Acetylmuramyl-tetrapeptide + H2O → L-alanine-D-glutamate-meso-2,6-diaminoheptanedioate-D-alanine + N-Acetyl-D-glucosamine(anhydrous)N-Acetylmuramic acid | periplasm | - | WP_013249489.1 | -
Tetrapeptide (LalaDgluMdapDala) transport via ABC system (periplasm) | ATP [cytosol] + H2O [cytosol] + L-alanine-D-glutamate-meso-2,6-diaminoheptanedioate-D-alanine [periplasm] → L-alanine-D-glutamate-meso-2,6-diaminoheptanedioate-D-alanine [cytosol] + ADP [cytosol] + H+ [cytosol] + Phosphate [cytosol] | several | - | - | -
Tetrapeptide L,D-carboxypeptidase | L-alanine-D-glutamate-meso-2,6-diaminoheptanedioate-D-alanine + H2O → L-alanine-D-glutamate-meso-2,6-diaminoheptanedioate + D-Alanine | cytosol | - | - | -
UDP-N-acetylmuramate:L-alanyl-gamma-D-glutamyl-meso-diaminopimelate ligase | L-alanine-D-glutamate-meso-2,6-diaminoheptanedioate + ATP + UDP-N-acetylmuramate → ADP + H+ + Phosphate + UDP-N-acetylmuramoyl-L-alanyl-D-gamma-glutamyl-meso-2,6-diaminopimelate | cytosol | - | - | -
GlcNAc-anhMurNAc transport in via proton symport (periplasm) | N-Acetyl-D-glucosamine(anhydrous)N-Acetylmuramic acid [periplasm] + H+ [periplasm] → N-Acetyl-D-glucosamine(anhydrous)N-Acetylmuramic acid [cytosol] + H+ [cytosol] | several | - | WP_013248484.1 | -
N-Acetyl-D-glucosamine(anhydrous)N-Acetylmuramyl beta -1,4-N-acetylglucosaminidase | N-Acetyl-D-glucosamine(anhydrous)N-Acetylmuramic acid + H2O → N-Acetyl-D-glucosamine + 1,6-anhydrous-N-Acetylmuramate | cytosol | - | WP_013246854.1 or WP_013249898.1 | -
N-acetylglucosamine kinase | N-Acetyl-D-glucosamine + ATP → N-Acetyl-D-glucosamine 6-phosphate + ADP + H+ | cytosol | 2.7.1.59 | - | -
1,6-anhydrous-N-Acetylmuramate kinase | 1,6-anhydrous-N-Acetylmuramate + ATP + H2O → N-acetylmuramate 6-phosphate + ADP + H+ | cytosol | - | WP_013246990.1 | -
GlcNAc-anhMurNAc tetrapeptide transport in via proton symport (periplasm) | N-Acetyl-D-glucosamine(anhydrous)N-Acetylmuramyl-tetrapeptide [periplasm] + H+ [periplasm] → N-Acetyl-D-glucosamine(anhydrous)N-Acetylmuramyl-tetrapeptide [cytosol] + H+ [cytosol] | several | - | WP_013248484.1 | -
N-Acetyl-D-glucosamine(anhydrous)N-Acetylmuramyl-tetrapeptide amidase | N-Acetyl-D-glucosamine(anhydrous)N-Acetylmuramyl-tetrapeptide + H2O → L-alanine-D-glutamate-meso-2,6-diaminoheptanedioate-D-alanine + N-Acetyl-D-glucosamine(anhydrous)N-Acetylmuramic acid | cytosol | - | WP_013249489.1 or WP_013250785.1 | -
N-Acetyl-D-glucosamine(anhydrous)N-Acetylmuramyl-tetrapeptide beta -1,4-N-acetylglucosaminidase | N-Acetyl-D-glucosamine(anhydrous)N-Acetylmuramyl-tetrapeptide + H2O → N-Acetyl-D-glucosamine + 1,6-anhydrous-N-Acetylmuramyl-tetrapeptide | cytosol | - | WP_013246854.1 or WP_013249898.1 | -
Anhydrous-N-Acetylmuramyl-tetrapeptide amidase | 1,6-anhydrous-N-Acetylmuramyl-tetrapeptide + H2O → L-alanine-D-glutamate-meso-2,6-diaminoheptanedioate-D-alanine + 1,6-anhydrous-N-Acetylmuramate | cytosol | - | WP_013249489.1 or WP_013250785.1 | -
Murein D,D-endopeptidase (murein4px4p) (periplasm) | H2O + Two disacharide linked murein units, tetrapeptide corsslinked tetrapeptide (A2pm->D-ala) (middle of chain) → Two linked disacharide tetrapeptide murein units (uncrosslinked, middle of chain) | periplasm | - | - | -
Murein lytic transglycosylase (murein4p4p) (periplasm) | Two linked disacharide tetrapeptide murein units (uncrosslinked, middle of chain) → 2 N-Acetyl-D-glucosamine(anhydrous)N-Acetylmuramyl-tetrapeptide | periplasm | - | WP_013249951.1 or WP_013250225.1 or WP_013250236.1 or WP_083817315.1 | -
Murein L,D-endopeptidase (murein3px3p) (periplasm) | H2O + Two disacharide linked murein units, tripeptide crosslinked tripeptide (A2pm->A2pm) (middle of chain) → Two linked disacharide tripeptide murein units (uncrosslinked, middle of chain) | periplasm | - | WP_013247030.1 or WP_013249074.1 or WP_013249582.1 or WP_013250212.1 or WP_013250764.1 or WP_013250765.1 or WP_041186736.1 | -
Murein lytic transglycosylase (murein3p3p) (periplasm) | Two linked disacharide tripeptide murein units (uncrosslinked, middle of chain) → 2 N-Acetyl-D-glucosamine(anhydrous)N-Acetylmuramyl-tripeptide | periplasm | - | WP_013249951.1 or WP_013250225.1 or WP_013250236.1 or WP_083817315.1 | -
GlcNAc-anhMurNAc tripeptide transport in via proton symport (periplasm) | N-Acetyl-D-glucosamine(anhydrous)N-Acetylmuramyl-tripeptide [periplasm] + H+ [periplasm] → N-Acetyl-D-glucosamine(anhydrous)N-Acetylmuramyl-tripeptide [cytosol] + H+ [cytosol] | several | - | WP_013248484.1 | -
N-Acetyl-D-glucosamine(anhydrous)N-Acetylmuramyl-tripeptide amidase | N-Acetyl-D-glucosamine(anhydrous)N-Acetylmuramyl-tripeptide + H2O → L-alanine-D-glutamate-meso-2,6-diaminoheptanedioate + N-Acetyl-D-glucosamine(anhydrous)N-Acetylmuramic acid | cytosol | - | WP_013249489.1 or WP_013250785.1 | -
N-Acetyl-D-glucosamine(anhydrous)N-Acetylmuramyl-tripeptide beta -1,4-N-acetylglucosaminidase | N-Acetyl-D-glucosamine(anhydrous)N-Acetylmuramyl-tripeptide + H2O → N-Acetyl-D-glucosamine + 1,6-anhydrous-N-Acetylmuramyl-tripeptide | cytosol | - | WP_013246854.1 or WP_013249898.1 | -
Anhydrous-N-Acetylmuramyl-tripeptide amidase | 1,6-anhydrous-N-Acetylmuramyl-tripeptide + H2O → L-alanine-D-glutamate-meso-2,6-diaminoheptanedioate + 1,6-anhydrous-N-Acetylmuramate | cytosol | - | WP_013249489.1 or WP_013250785.1 | -
Murein L,D-endopeptidase (murein5px3p) (periplasm) | H2O + Two disacharide linked murein units, pentapeptide corsslinked tripeptide (A2pm->A2pm) (middle of chain) → Two linked disacharide pentapeptide and tripeptide murein units (uncrosslinked, middle of chain) | periplasm | - | WP_013247030.1 or WP_013249074.1 or WP_013249582.1 or WP_013250212.1 or WP_013250764.1 or WP_013250765.1 or WP_041186736.1 | -
Murein lytic transglycosylase (murein4p3p) (periplasm) | Two linked disacharide tetrapeptide and tripeptide murein units (uncrosslinked, middle of chain) → N-Acetyl-D-glucosamine(anhydrous)N-Acetylmuramyl-tripeptide + N-Acetyl-D-glucosamine(anhydrous)N-Acetylmuramyl-tetrapeptide | periplasm | - | WP_013249951.1 or WP_013250225.1 or WP_013250236.1 or WP_083817315.1 | -

Subsystem: Murein Recycling